Coenzyme metabolism > iron-sulfur cluster assembly machinery > cytosolic CIA system > assembly phase > electron donor complex
Tarenaya hassleriana, MapMan bin assignment (PLAZA 5.0)

Identifier: 7.11.3.1.1
Parent bin: Coenzyme metabolism > iron-sulfur cluster assembly machinery > cytosolic CIA system > assembly phase
Child terms with annotated genes: Coenzyme metabolism > iron-sulfur cluster assembly machinery > cytosolic CIA system > assembly phase > electron donor complex > component DRE2 (2); Coenzyme metabolism > iron-sulfur cluster assembly machinery > cytosolic CIA system > assembly phase > electron donor complex > component TAH18 (1)

Coenzyme metabolism > iron-sulfur cluster assembly machinery > cytosolic CIA system > assembly phase > electron donor complex > component DRE2 (2):
THA.LOC104802853, THA.LOC104820751

Coenzyme metabolism > iron-sulfur cluster assembly machinery > cytosolic CIA system > assembly phase > electron donor complex > component TAH18 (1):
THA.LOC104820980
